One subsystem of 1805478.3 (emmamglass/ProbioticsAndWomensHealth), a genome-scale metabolic model of Olsenella timonensis: 6 reactions and 7 genes.
The model file names no subsystems; reactions are grouped by the subsystem or pathway that their identifiers have in BiGG, VMH, KEGG or MetaCyc, so a group may be only a fragment of its pathway.
Gene identifiers with a prefix, such as pcat:Pcatena_12500, appear to be sequence matches in KEGG and can belong to other species.

- 1,2-Propanediol + NAD <=> L-Lactaldehyde + NADH + H+ in the cytosol. Propane-1,2-diol:NAD+ oxidoreductase (EC 1.1.1.77), encoded by pcat:Pcatena_12500.
- 2-Hydroxybutyrate + NAD <=> NADH + H+ + 2-Oxobutyrate in the cytosol. 2-Hydroxybutyrate:NAD+ oxidoreductase (EC 1.1.1.27), encoded by arf:AR1Y2_2463.
- CoA + 2-Oxobutyrate <=> Propionyl-CoA + Formate in the cytosol. 2-Oxobutanoate formate lyase (EC 2.3.1.-, 2.3.1.54), encoded by apv:Apar_0656 or apv:Apar_0655.
- Lactoyl-CoA + Propionate <=> Propionyl-CoA + L-Lactate in the cytosol. Lactoyl-Coa:Propanoate Coa-Transferase (EC 2.8.3.-, 2.8.3.1), encoded by lacy:A4V08_16640.
- Phosphate + Propionyl-CoA <=> CoA + Propionyl phosphate in the cytosol. PTAALT-RXN (EC 2.3.1.-, 2.3.1.222, 2.3.1.8), encoded by pcat:Pcatena_07000.
- Propionate + ATP <=> Propionyl phosphate + ADP in the cytosol. ATP:propanoate phosphotransferase (EC 2.7.2.1, 2.7.2.15), encoded by pcat:Pcatena_06910.

Genes: apv:Apar_0656, apv:Apar_0655, pcat:Pcatena_12500, arf:AR1Y2_2463, pcat:Pcatena_06910, lacy:A4V08_16640, pcat:Pcatena_07000

Subsystem: Propanoate metabolism